Organism: Streptomyces spongiae. Proteins placed by automatic annotation (unreviewed entries).

Sub-pathway: (R)-pantoate from 3-methyl-2-oxobutanoate
Step 1 of 2: 3-methyl-2-oxobutanoate hydroxymethyltransferase (EC 2.1.2.11). Genes: panB (FNH08_42290, A0A5N8XXW8)
  (6R)-5,10-methylene-5,6,7,8-tetrahydrofolate + 3-methyl-2-oxobutanoate + H2O = 2-dehydropantoate + (6S)-5,6,7,8-tetrahydrofolate [RHEA:11824]

Sub-pathway: beta-alanine from L-aspartate
Step 1 of 1: aspartate 1-decarboxylase (EC 4.1.1.11). Genes: panD (FNH08_44140, A0A5N8XX06)
  L-aspartate + H(+) = beta-alanine + CO2 [RHEA:19497]

Sub-pathway: (R)-pantothenate from (R)-pantoate and beta-alanine
Step 1 of 1: pantoate--beta-alanine ligase (AMP-forming) (EC 6.3.2.1). Genes: panC (FNH08_37095, A0A5N8XT74)
  (R)-pantoate + beta-alanine + ATP = (R)-pantothenate + AMP + diphosphate + H(+) [RHEA:10912]

Pathway: (R)-pantothenate biosynthesis (cofactor biosynthesis) in Streptomyces spongiae.
